Organism: Rattus norvegicus (translated from human by orthology)

Regulation collected from pathway and interaction resources:
Signalling regulators without a cited paper, each activates [this gene product]: A0A0G2K118, A6HQE4, A6I6S6, A6I7I2, A6IBV0, A6IJT5, A6J0Z5, A6JEC7, A6JP39, A6KB08, A6KBC5, Adora2a, Adra1a, Agtr1, Agtr1b, Bdkrb1, Cckar, Chrm1, Chrm3, F2r, F2rl1, Gcgr, Grm5, Htr2a, Oxtr, P2ry1, S1pr2, S1pr3, Slc33a1, Slc52a2, Tbxa2r [KEGG]
Foxp3 regulates transcription of [this gene product] [HTRIdb; PMID 20554955]

Target: Cmc1
Identifier: D3ZTN2